# Hormone signaling - Schistosoma haematobium (urinary blood fluke)
KEGG pathway shx04081
Organism: Schistosoma haematobium (urinary blood fluke) (Eukaryotes > Animals > other Protostomes > Flatworms)
Derived from the reference map by orthology, which does not show that the pathway is active here.
Class: Environmental Information Processing > Signaling molecules and interaction

Interactions and regulation (reference wiring, genes placed by orthology)
  Key: -> activation, -| inhibition, => induced expression, =| repressed expression, --- binding, -+- dissociation, ..> indirect effect, -/- lost interaction, ... state change.
  MS3_00002977 [TRHR] -> GNB2/GNB5/MS3_00009672 [GNAQ]
  GNB2/GNB5/MS3_00009672 [GNAQ] -> PLCB4_1
  3',5'-Cyclic AMP -> PKA1_5 group (PKA1_5, PKA-C1_1, MS3_00003633 [PKA], MS3_00008682 [PKA])
  Dopamine -> DOP2R
  DOP2R -> GNAI1 group (GNAI1, GNAT3_3, GNAO1, GNB2, GNB5)
  GNB2/GNB5 -> RHO1_6/MS3_00007495 [RHOA]

Genes
  MS3_00002977: hypothetical protein [K04282]
  MS3_00009672: hypothetical protein [K04634]
  GNB2 (MS3_00006545): Guanine nucleotide-binding protein G(I)/G(S)/G(T) subunit beta-2 [K04536]
  GNB5 (MS3_00005178): guanine nucleotide binding protein (G protein), beta 5 [K04539]
  PLCB4_1 (MS3_00006815): 1-phosphatidylinositol 4,5-bisphosphate phosphodiesterase beta-4, variant 2 [K05858; EC 3.1.4.11]
  MS3_00003445: hypothetical protein [K04632]
  PKA-C1_1 (MS3_00002636): cAMP-dependent protein kinase catalytic subunit 1 [K04345; EC 2.7.11.11]
  MS3_00003633: hypothetical protein [K04345; EC 2.7.11.11]
  PKA1_5 (MS3_00008673): camp-dependent protein kinase catalytic subunit [K04345; EC 2.7.11.11]
  MS3_00008682: hypothetical protein [K04345; EC 2.7.11.11]
  GNAI1 (MS3_00006439): Guanine nucleotide-binding protein G(i) subunit alpha-1, variant 2 [K04630]
  GNAT3_3 (MS3_00010738): Guanine nucleotide-binding protein G(t) subunit alpha-3 [K04630]
  GNAO1 (MS3_00008354): Guanine nucleotide-binding protein G(o) subunit alpha [K04534]
  DOP2R (MS3_00001626): Dopamine D2-like receptor [K04145]
  PIK3CA (MS3_00010063): Phosphatidylinositol 4,5-bisphosphate 3-kinase catalytic subunit alpha isoform [K00922; EC 2.7.1.153]
  MS3_00007495: hypothetical protein [K04513]
  RHO1_6 (MS3_00008524): GTP-binding protein Rho1, variant 3 [K04513]
  SMAD9_1 (MS3_00005346): Mothers against decapentaplegic 9, variant 2 [K16790]
  SMAD9_10 (MS3_00009779): Mothers against decapentaplegic 9 [K16790]
  ADIPOR1_3 (MS3_00006617): Adiponectin receptor protein 1 [K07297]
  ADIPOR1_4 (MS3_00006618): Adiponectin receptor protein 1, variant 2 [K07297]
